A KEGG organism pathway
Organism: Mesoterricola sediminis (Prokaryotes > Bacteria > Acidobacteriota > Mesoterricola)
Projected from a reference pathway through KEGG orthologs, so not all of it need apply to this organism.

Reactions
* 2-Oxo-2,3-dihydrofuran-5-acetate => 3-Oxoadipate. 2-Oxo-2,3-dihydrofuran-5-acetate + H2O <=> 3-Oxoadipate (R02991, EC 3.1.1.24). Catalysed by 3-oxoadipate enol-lactonase: rutD (METESE_16170).
* 3-Oxoadipyl-CoA => Succinyl-CoA + Acetyl-CoA. Succinyl-CoA + Acetyl-CoA <=> CoA + 3-Oxoadipyl-CoA (R00829, EC 2.3.1.16). Catalysed by acetyl-CoA acyltransferase: fadA (METESE_10290).
* 3-Hydroxypimeloyl-CoA => 3-Oxopimeloyl-CoA. 3-Hydroxypimeloyl-CoA + NAD+ <=> 3-Oxopimeloyl-CoA + NADH + H+ (R05305, EC 1.1.1.35). Catalysed by 3-hydroxyacyl-CoA dehydrogenase / enoyl-CoA hydratase / 3-hydroxybutyryl-CoA epimerase / enoyl-CoA isomerase: fadB (METESE_10300).
* 3-Oxopimeloyl-CoA => Glutaryl-CoA. 3-Oxopimeloyl-CoA + CoA <=> Glutaryl-CoA + Acetyl-CoA (R05586, EC 2.3.1.16). Catalysed by acetyl-CoA acyltransferase: fadA.
* Glutaryl-CoA => Crotonoyl-CoA. Glutaryl-CoA + Electron-transferring flavoprotein <=> Crotonoyl-CoA + Reduced electron-transferring flavoprotein + CO2 (R02488, EC 1.3.8.6). Catalysed by glutaryl-CoA dehydrogenase: gcdH (METESE_30450).
* Crotonoyl-CoA => (S)-3-Hydroxybutanoyl-CoA. (S)-3-Hydroxybutanoyl-CoA <=> Crotonoyl-CoA + H2O (R03026, EC 4.2.1.17). Catalysed by 3-hydroxyacyl-CoA dehydrogenase / enoyl-CoA hydratase / 3-hydroxybutyryl-CoA epimerase / enoyl-CoA isomerase: fadB.
* (S)-3-Hydroxybutanoyl-CoA => Acetoacetyl-CoA. (S)-3-Hydroxybutanoyl-CoA + NADP+ <=> Acetoacetyl-CoA + NADPH + H+ (R01976, EC 1.1.1.157). Catalysed by 3-hydroxybutyryl-CoA dehydrogenase: METESE_04130.
* Acetoacetyl-CoA => Acetyl-CoA. 2 Acetyl-CoA <=> CoA + Acetoacetyl-CoA (R00238, EC 2.3.1.16, 2.3.1.9). Catalysed by acetyl-CoA C-acetyltransferase: METESE_04120, METESE_24950; acetyl-CoA acyltransferase: fadA.
* Glutaconyl-1-CoA => Crotonoyl-CoA. Glutaconyl-1-CoA <=> Crotonoyl-CoA + CO2 (R03028, EC 1.3.8.6, 7.2.4.5). Catalysed by glutaconyl-CoA/methylmalonyl-CoA decarboxylase subunit gamma: METESE_02580, METESE_10950.

Name of this pathway: Benzoate degradation - Mesoterricola sediminis
KEGG pathway msea00362
Class: Metabolism > Xenobiotics biodegradation and metabolism
